# Base excision repair - Umezawaea sp. Da 62-37
KEGG pathway ume03410
Organism: Umezawaea sp. Da 62-37 (Prokaryotes > Bacteria > Actinomycetota > Umezawaea)
Genes are placed on KEGG's reference pathway by orthology. The organism may not use every step.
Class: Genetic Information Processing > Replication and repair

Base excision repair (BER) is the predominant DNA damage repair pathway for the processing of small base lesions, derived from oxidation and alkylation damages. BER is normally defined as DNA repair initiated by lesion-specific DNA glycosylases and completed by either of the two sub-pathways: short-patch BER where only one nucleotide is replaced and long-patch BER where 2-13 nucleotides are replaced. Each sub-pathway of BER relies on the formation of protein complexes that assemble at the site of the DNA lesion and facilitate repair in a coordinated fashion. This process of complex formation appears to provide an increase in specificity and efficiency to the BER pathway, thereby facilitating the maintenance of genome integrity by preventing the accumulation of highly toxic repair intermediates.

## Genes
  nth (RM788_26650): endonuclease III [K10773; EC 3.2.2.-, 4.2.99.18]
  RM788_17160: uracil-DNA glycosylase [K03648; EC 3.2.2.27]
  RM788_27120: A/G-specific adenine glycosylase [K03575; EC 3.2.2.31]
  RM788_14330: DNA-3-methyladenine glycosylase [K03652; EC 3.2.2.21]
  mutM (RM788_17050): bifunctional DNA-formamidopyrimidine glycosylase/DNA-(apurinic or apyrimidinic site) lyase [K10563; EC 3.2.2.23, 4.2.99.18]
  RM788_25540: DNA-formamidopyrimidine glycosylase family protein [K10563; EC 3.2.2.23, 4.2.99.18]
  RM788_16015: DNA-formamidopyrimidine glycosylase family protein [K05522; EC 3.2.2.-, 4.2.99.18]
  RM788_34255: zinc finger domain-containing protein [K05522; EC 3.2.2.-, 4.2.99.18]
  RM788_48725: DNA-3-methyladenine glycosylase 2 family protein [K01247; EC 3.2.2.21]
  RM788_28380: AlkA N-terminal domain-containing protein [K13529; EC 3.2.2.21]
  RM788_51590: helix-turn-helix domain-containing protein [K13529; EC 3.2.2.21]
  RM788_29940: DNA-3-methyladenine glycosylase I [K01246; EC 3.2.2.20]
  mug (RM788_13150): G/U mismatch-specific DNA glycosylase [K03649; EC 3.2.2.28]
  RM788_29350: uracil-DNA glycosylase [K21929; EC 3.2.2.27]
  RM788_21360: exodeoxyribonuclease III [K01142; EC 3.1.11.2]
  RM788_24805: deoxyribonuclease IV [K01151; EC 3.1.21.2]
  polA (RM788_15010): DNA polymerase I [K02335; EC 2.7.7.7]
  ligA (RM788_17475): NAD-dependent DNA ligase LigA [K01972; EC 6.5.1.2]
  ligA (RM788_44135): NAD-dependent DNA ligase LigA [K01972; EC 6.5.1.2]
  ligA (RM788_49885): NAD-dependent DNA ligase LigA [K01972; EC 6.5.1.2]
